Organism: Naasia aerilata NBRC 108725, genome GCF_030296595.1 (Actinomycetota); 1 of 4 orthologous groups of one pathway present.

- SerA, Phosphoglycerate dehydrogenase (COG0111; EC 1.1.1.95): QUE51_RS03750 (WP_286278275.1, 336 aa), QUE51_RS12445 (WP_286276685.1, 168 aa), QUE51_RS12450 (WP_286276686.1, 173 aa)
  (2R)-3-phosphoglycerate + NAD(+) = 3-phosphooxypyruvate + NADH + H(+)
Not found in this genome: SerC (COG1932), SerB (COG0560), GlyA (COG0112)

Pathway or system: Serine biosynthesis.
